L-histidine degradation into L-glutamate in Nocardia bhagyanarayanae

Class: Amino-acid degradation. Proteins placed by automatic annotation (unreviewed entries).

Sub-pathway: N-formimidoyl-L-glutamate from L-histidine
Step 1 of 3: histidine ammonia-lyase (EC 4.3.1.3). Genes: FB390_6788 (A0A543EYD8)
  L-histidine = trans-urocanate + NH4(+) [RHEA:21232]
Step 2 of 3: urocanate hydratase (EC 4.2.1.49). Genes: hutU (FB390_6789, A0A543EYC8)
  4-imidazolone-5-propanoate = trans-urocanate + H2O [RHEA:13101]
Step 3 of 3: imidazolonepropionase (EC 3.5.2.7). Genes: hutI (FB390_5661, A0A543EV99)
  4-imidazolone-5-propanoate + H2O = N-formimidoyl-L-glutamate [RHEA:23660]

Sub-pathway: L-glutamate from N-formimidoyl-L-glutamate (hydrolase route)
Step 1 of 1: formimidoylglutamase (EC 3.5.3.8). Genes: hutG (FB390_5660, A0A543EV91)
  N-formimidoyl-L-glutamate + H2O = formamide + L-glutamate [RHEA:22492]
